Organism: Homo sapiens
Evidence: text mining, prediction, high-throughput screens or automatic expansion of pathway diagrams; not curated as such by hand

Text-mined or predicted regulation:
AR (Androgen receptor) regulates transcription of [this gene product] [HTRIdb, ReMap, DoRothEA confidence D; PMID 20610535]
Transcription factors without a cited paper, each regulates transcription of [this gene product]: AHR, ARNT, EOMES, GTF2B, HOXB13, NME2, ONECUT1, OTX2, PAX8, POU4F2, SATB1, SIX2, SOX11, TWIST1 [ReMap, DoRothEA confidence D]; BACH1, MAFK [HOCOMOCO, ReMap, DoRothEA confidence C]; CEBPA, CTCF, E2F1, EGR1, HNF4A, PRDM14, RUNX1, STAT1, TAL1, TFAP2C [PAZAR, DoRothEA confidence D]; CEBPB [JASPAR, ReMap, DoRothEA confidence C]; ESR1, FOXA1, GATA2, GATA3, SOX2 [PAZAR, ReMap, DoRothEA confidence B]; MAFF [HOCOMOCO, JASPAR, ReMap, DoRothEA confidence C]

Target: LRP1B
Identifier: Q9NZR2
Protein name: Low-density lipoprotein receptor-related protein 1B